# Torulaspora delbrueckii type strain:CBS 1146

Carbohydrate-active enzymes of this genome, by CAZy family (locus or protein name [GenBank protein]).
Taxonomy ID: 4950
Lineage: cellular organisms; Eukaryota; Opisthokonta; Fungi; Dikarya; Ascomycota; saccharomyceta; Saccharomycotina; Saccharomycetes; Saccharomycetales; Saccharomycetaceae; Torulaspora
Glycoside Hydrolases (GH) in 46 proteins; GlycosylTransferases (GT) in 60 proteins; Carbohydrate Esterases (CE) in 1 proteins; Auxiliary Activitys (AA) in 2 proteins; Carbohydrate-Binding Modules (CBM) in 10 proteins

GH5
  TDEL_0H02850 (Tdel0h02850) [CCE94144.1]
  TDEL_0A04870 (Tdel0a04870) [CCE89819.1]
  TDEL_0D03590 (Tdel0d03590) [CCE91943.1]
  TDEL_0G03720 (Tdel0g03720) [CCE93739.1]
GH13
  TDEL_0B07670 (Tdel0b07670) [CCE90896.1]
  TDEL_0D06530 (Tdel0d06530) [CCE92237.1]
  TDEL_0A00110 (Tdel0a00110) [CCE89343.1]
GH13+GH133
  TDEL_0H00300 (Tdel0h00300) [CCE93889.1]
GH15
  TDEL_0C03860 (Tdel0c03860) [CCE91275.1]
GH16
  TDEL_0D05760 (Tdel0d05760) [CCE92160.1]
  TDEL_0E04710 (Tdel0e04710) [CCE92714.1]
GH17
  TDEL_0F02580 (Tdel0f02580) [CCE93069.1]
  TDEL_0G00310 (Tdel0g00310) [CCE93398.1]
  TDEL_0G00380 (Tdel0g00380) [CCE93405.1]
GH18
  TDEL_0D02600 (Tdel0d02600) [CCE91844.1]
GH18+CBM19
  TDEL_0G03910 (Tdel0g03910) [CCE93758.1]
GH27
  TDEL_0E00170 (Tdel0e00170) (fragment) [CCE92260.1]
GH31
  TDEL_0G03440 (Tdel0g03440) [CCE93711.1]
GH32
  TDEL_0E05760 (Tdel0e05760) [CCE92819.1]
  TDEL_0G04760 (Tdel0g04760) (probable fragment) [CCE93843.1]
GH37
  TDEL_0D04170 (Tdel0d04170) [CCE92001.1]
GH38
  TDEL_0G02410 (Tdel0g02410) [CCE93608.1]
GH47
  TDEL_0C00640 (Tdel0c00640) [CCE90953.1]
  TDEL_0D00340 (Tdel0d00340) [CCE91618.1]
  TDEL_0D00600 (Tdel0d00600) [CCE91644.1]
GH63
  TDEL_0F02570 (Tdel0f02570) [CCE93068.1]
GH65
  TDEL_0C02960 (Tdel0c02960) [CCE91185.1]
GH72
  TDEL_0A00530 (Tdel0a00530) [CCE89385.1]
  TDEL_0B03780 (Tdel0b03780) [CCE90507.1]
  TDEL_0H03360 (Tdel0h03360) [CCE94195.1]
GH72+CBM43
  TDEL_0G00360 (Tdel0g00360) [CCE93403.1]
  TDEL_0D02770 (Tdel0d02770) [CCE91861.1]
GH76
  TDEL_0B03360 (Tdel0b03360) [CCE90465.1]
  TDEL_0B06580 (Tdel0b06580) [CCE90787.1]
GH81
  TDEL_0E05680 (Tdel0e05680) [CCE92811.1]
  TDEL_0F04760 (Tdel0f04760) [CCE93287.1]
GH132
  TDEL_0B01050 (Tdel0b01050) [CCE90234.1]
  TDEL_0C04560 (Tdel0c04560) [CCE91345.1]
  TDEL_0H01230 (Tdel0h01230) [CCE93982.1]
GHnc
  TDEL_0A07000 (Tdel0a07000) [CCE90032.1]
  TDEL_0C06770 (Tdel0c06770) [CCE91566.1]
  TDEL_0D03230 (Tdel0d03230) [CCE91907.1]
GT1
  TDEL_0C06330 (Tdel0c06330) [CCE91522.1]
  TDEL_0D03370 (Tdel0d03370) (fragment) [CCE91921.1]
  TDEL_0E05670 (Tdel0e05670) [CCE92810.1]
GT2
  TDEL_0A01000 (Tdel0a01000) [CCE89432.1]
  TDEL_0D04000 (Tdel0d04000) [CCE91984.1]
  TDEL_0D04020 (Tdel0d04020) [CCE91986.1]
  TDEL_0F01850 (Tdel0f01850) [CCE92996.1]
  TDEL_0H00310 (Tdel0h00310) [CCE93890.1]
GT3
  TDEL_0B06310 (Tdel0b06310) [CCE90760.1]
GT4
  TDEL_0A06480 (Tdel0a06480) [CCE89980.1]
  TDEL_0C03950 (Tdel0c03950) [CCE91284.1]
  TDEL_0E05270 (Tdel0e05270) [CCE92770.1]
GT8
  TDEL_0B01000 (Tdel0b01000) [CCE90229.1]
  TDEL_0H00940 (Tdel0h00940) [CCE93953.1]
GT15
  TDEL_0A02940 (Tdel0a02940) [CCE89626.1]
  TDEL_0B01320 (Tdel0b01320) [CCE90261.1]
  TDEL_0B03050 (Tdel0b03050) [CCE90434.1]
  TDEL_0B03260 (Tdel0b03260) [CCE90455.1]
  TDEL_0F01390 (Tdel0f01390) [CCE92950.1]
  TDEL_0G02300 (Tdel0g02300) [CCE93597.1]
  TDEL_0H00910 (Tdel0h00910) [CCE93950.1]
GT20
  TDEL_0B00840 (Tdel0b00840) [CCE90213.1]
  TDEL_0B04150 (Tdel0b04150) [CCE90544.1]
  TDEL_0C05240 (Tdel0c05240) [CCE91413.1]
GT22
  TDEL_0A07530 (Tdel0a07530) [CCE90085.1]
  TDEL_0G02650 (Tdel0g02650) [CCE93632.1]
  TDEL_0A00670 (Tdel0a00670) [CCE89399.1]
  TDEL_0A03510 (Tdel0a03510) [CCE89683.1]
GT24
  TDEL_0H03940 (Tdel0h03940) (fragment) [CCE94253.1]
GT32
  TDEL_0B01240 (Tdel0b01240) [CCE90253.1]
  TDEL_0F00310 (Tdel0f00310) [CCE92842.1]
  TDEL_0F02760 (Tdel0f02760) [CCE93087.1]
GT33
  TDEL_0C05030 (Tdel0c05030) [CCE91392.1]
GT34
  TDEL_0G01950 (Tdel0g01950) [CCE93562.1]
  TDEL_0B01650 (Tdel0b01650) [CCE90294.1]
GT35
  TDEL_0D05780 (Tdel0d05780) [CCE92162.1]
GT39
  TDEL_0D00380 (Tdel0d00380) [CCE91622.1]
  TDEL_0E02980 (Tdel0e02980) [CCE92541.1]
  TDEL_0E04890 (Tdel0e04890) [CCE92732.1]
  TDEL_0G02920 (Tdel0g02920) [CCE93659.1]
  TDEL_0H03750 (Tdel0h03750) [CCE94234.1]
GT48
  TDEL_0D02780 (Tdel0d02780) [CCE91862.1]
  TDEL_0G00370 (Tdel0g00370) [CCE93404.1]
GT50
  TDEL_0E04830 (Tdel0e04830) [CCE92726.1]
GT57
  TDEL_0B02540 (Tdel0b02540) [CCE90383.1]
  TDEL_0G04470 (Tdel0g04470) [CCE93814.1]
GT58
  TDEL_0C02670 (Tdel0c02670) [CCE91156.1]
GT59
  TDEL_0G01240 (Tdel0g01240) [CCE93491.1]
GT62
  TDEL_0B00560 (Tdel0b00560) [CCE90185.1]
  TDEL_0B01370 (Tdel0b01370) [CCE90266.1]
  TDEL_0C02600 (Tdel0c02600) [CCE91149.1]
GT66
  TDEL_0F02490 (Tdel0f02490) [CCE93060.1]
GT71
  TDEL_0C03020 (Tdel0c03020) [CCE91191.1]
  TDEL_0D04330 (Tdel0d04330) [CCE92017.1]
  TDEL_0H03260 (Tdel0h03260) [CCE94185.1]
  TDEL_0B00160 (Tdel0b00160) [CCE90145.1]
GT71+GT71
  TDEL_0F05640 (Tdel0f05640) (fragment) [CCE93375.1]
GT76
  TDEL_0D04210 (Tdel0d04210) [CCE92005.1]
GT91
  TDEL_0G00230 (Tdel0g00230) [CCE93390.1]
  TDEL_0H00210 (Tdel0h00210) [CCE93880.1]
CE4
  TDEL_0E05540 (Tdel0e05540) [CCE92797.1]
AA6
  TDEL_0D03640 (Tdel0d03640) [CCE91948.1]
  TDEL_0B05840 (Tdel0b05840) [CCE90713.1]
CBM18+GH16
  TDEL_0C02560 (Tdel0c02560) [CCE91145.1]
  TDEL_0C02250 (Tdel0c02250) [CCE91114.1]
CBM21
  TDEL_0G04020 (Tdel0g04020) [CCE93769.1]
  TDEL_0H02140 (Tdel0h02140) [CCE94073.1]
CBM48
  TDEL_0D05850 (Tdel0d05850) [CCE92169.1]
  TDEL_0F00690 (Tdel0f00690) [CCE92880.1]
CBM48+GH13
  TDEL_0B05680 (Tdel0b05680) [CCE90697.1]